A KEGG organism pathway
Organism: Elizabethkingia miricola (Prokaryotes > Bacteria > Bacteroidota > Elizabethkingia)
Genes are placed on KEGG's reference pathway by orthology. The organism may not use every step.

Reaction sequence 1 (genes listed for only part of it):
1) GTP => Formamidopyrimidine nucleoside triphosphate. GTP + H2O <=> Formamidopyrimidine nucleoside triphosphate (R00428, EC 3.5.4.16). Catalysed by GTP cyclohydrolase IA: folE (VO54_02255).
2) Formamidopyrimidine nucleoside triphosphate => 2,5-Diaminopyrimidine nucleoside triphosphate. Formamidopyrimidine nucleoside triphosphate + H2O <=> 2,5-Diaminopyrimidine nucleoside triphosphate + Formate (R05046, EC 3.5.4.16). Catalysed by GTP cyclohydrolase IA: folE.
3) 2,5-Diaminopyrimidine nucleoside triphosphate <=> 2,5-Diamino-6-(5'-triphosphoryl-3',4'-trihydroxy-2'-oxopentyl)-amino-4-oxopyrimidine (R05048, EC 3.5.4.16). Catalysed by GTP cyclohydrolase IA: folE.
4) 2,5-Diamino-6-(5'-triphosphoryl-3',4'-trihydroxy-2'-oxopentyl)-amino-4-oxopyrimidine => 7,8-Dihydroneopterin 3'-triphosphate. 7,8-Dihydroneopterin 3'-triphosphate + H2O <=> 2,5-Diamino-6-(5'-triphosphoryl-3',4'-trihydroxy-2'-oxopentyl)-amino-4-oxopyrimidine (R04639, EC 3.5.4.16). Catalysed by GTP cyclohydrolase IA: folE.
5) 7,8-Dihydroneopterin 3'-triphosphate => Dihydroneopterin phosphate. Reaction R04638. No gene is listed for this step.
6) Dihydroneopterin phosphate => 7,8-Dihydroneopterin. Reaction R04621. No gene is listed for this step.
- Alternative to steps 5-6: 7,8-Dihydroneopterin 3'-triphosphate => 7,8-Dihydroneopterin. 7,8-Dihydroneopterin 3'-triphosphate + 3 H2O <=> 7,8-Dihydroneopterin + 3 Orthophosphate (R04620, EC 3.1.3.1). Catalysed by alkaline phosphatase: phoB (VO54_00214), phoA (VO54_00959).
7) 7,8-Dihydroneopterin => 6-(Hydroxymethyl)-7,8-dihydropterin. 7,8-Dihydroneopterin <=> Glycolaldehyde + 6-(Hydroxymethyl)-7,8-dihydropterin (R03504, EC 4.1.2.25). Catalysed by 7,8-dihydroneopterin aldolase/epimerase/oxygenase: folB (VO54_02214).
8) 6-(Hydroxymethyl)-7,8-dihydropterin => 6-Hydroxymethyl-7,8-dihydropterin diphosphate. ATP + 6-(Hydroxymethyl)-7,8-dihydropterin <=> AMP + 6-Hydroxymethyl-7,8-dihydropterin diphosphate (R03503, EC 2.7.6.3). Catalysed by 2-amino-4-hydroxy-6-hydroxymethyldihydropteridine diphosphokinase: folK (VO54_02154).
9) From the product of step 7: 6-(Hydroxymethyl)-7,8-dihydropterin => Dihydropteroate. 6-(Hydroxymethyl)-7,8-dihydropterin + 4-Aminobenzoate <=> Dihydropteroate + H2O (R03066, EC 2.5.1.15). Catalysed by dihydropteroate synthase: folP (VO54_01355).
10) From the product of step 8: 6-Hydroxymethyl-7,8-dihydropterin diphosphate => Dihydropteroate. 6-Hydroxymethyl-7,8-dihydropterin diphosphate + 4-Aminobenzoate <=> Diphosphate + Dihydropteroate (R03067, EC 2.5.1.15). Catalysed by dihydropteroate synthase: folP.
11) Dihydropteroate => Dihydrofolate. ATP + Dihydropteroate + L-Glutamate <=> ADP + Orthophosphate + Dihydrofolate (R02237, EC 6.3.2.12, 6.3.2.17). Catalysed by dihydrofolate synthase / folylpolyglutamate synthase: fgs (VO54_02502).
12) Dihydrofolate <=> Tetrahydrofolate. Tetrahydrofolate + NAD+ <=> Dihydrofolate + NADH + H+ (R00936, EC 1.5.1.3). Catalysed by dihydrofolate reductase: dfrA (VO54_03237). Alternatively: Tetrahydrofolate + NADP+ <=> Dihydrofolate + NADPH + H+ (R00939, EC 1.5.1.3). Catalysed by dihydrofolate reductase: dfrA.

Reaction sequence 2 (genes listed for only part of it):
1) GTP => Formamidopyrimidine nucleoside triphosphate. Reaction R00428 (folE), as in step 1 of reaction sequence 1.
2) Formamidopyrimidine nucleoside triphosphate => 2,5-Diaminopyrimidine nucleoside triphosphate. Reaction R05046 (folE), as in step 2 of reaction sequence 1.
3) 2,5-Diaminopyrimidine nucleoside triphosphate => 2,5-Diamino-6-(5'-triphosphoryl-3',4'-trihydroxy-2'-oxopentyl)-amino-4-oxopyrimidine. Reaction R05048 (folE), as in step 3 of reaction sequence 1.
4) 2,5-Diamino-6-(5'-triphosphoryl-3',4'-trihydroxy-2'-oxopentyl)-amino-4-oxopyrimidine => 7,8-Dihydroneopterin 3'-triphosphate. Reaction R04639 (folE), as in step 4 of reaction sequence 1.
5) 7,8-Dihydroneopterin 3'-triphosphate => 6-Carboxy-5,6,7,8-tetrahydropterin. 7,8-Dihydroneopterin 3'-triphosphate + H2O <=> 6-Carboxy-5,6,7,8-tetrahydropterin + Acetaldehyde + Triphosphate (R09959, EC 4.1.2.50). Catalysed by 6-pyruvoyltetrahydropterin/6-carboxytetrahydropterin synthase: VO54_01951.
6) 6-Carboxy-5,6,7,8-tetrahydropterin => 7-Carboxy-7-carbaguanine. 6-Carboxy-5,6,7,8-tetrahydropterin <=> 7-Carboxy-7-carbaguanine + Ammonia (R10002, EC 4.3.99.3). Catalysed by 7-carboxy-7-deazaguanine synthase: queE (VO54_02805).
7) 7-Carboxy-7-carbaguanine => 7-Cyano-7-carbaguanine. Reaction R09978. No gene is listed for this step.
8) 7-Cyano-7-carbaguanine => 7-Aminomethyl-7-carbaguanine. Reaction R07605. No gene is listed for this step.

Reaction sequence 3 (genes listed for only part of it):
1) GTP => (8S)-3',8-Cyclo-7,8-dihydroguanosine 5'-triphosphate. GTP + S-Adenosyl-L-methionine + Reduced acceptor <=> (8S)-3',8-Cyclo-7,8-dihydroguanosine 5'-triphosphate + 5'-Deoxyadenosine + L-Methionine + Acceptor (R09394, EC 4.1.99.22). Catalysed by GTP 3',8-cyclase: moaA1 (VO54_00556).
2) (8S)-3',8-Cyclo-7,8-dihydroguanosine 5'-triphosphate => Precursor Z. (8S)-3',8-Cyclo-7,8-dihydroguanosine 5'-triphosphate + H2O <=> Precursor Z + Diphosphate (R11372, EC 4.6.1.17). Catalysed by cyclic pyranopterin monophosphate synthase: moaC (VO54_00559).
3) Precursor Z => Molybdopterin. Precursor Z + 2 Thiocarboxy-[sulfur-carrier protein] <=> Molybdopterin + 2 Sulfur-carrier protein (R09395, EC 2.8.1.12). Catalysed by molybdopterin synthase catalytic subunit: moaE (VO54_00568).
4) Molybdopterin => Adenylated molybdopterin. Reaction R09726. No gene is listed for this step.
5) Adenylated molybdopterin => Molybdoenzyme molybdenum cofactor. Adenylated molybdopterin + Molybdate <=> Molybdoenzyme molybdenum cofactor + AMP + H2O (R09735, EC 2.10.1.1). Catalysed by molybdopterin molybdotransferase: moeA (VO54_00557).

Further reactions:
- GTP => 2,5-Diamino-6-(5-phospho-D-ribosylamino)pyrimidin-4(3H)-one. GTP + 4 H2O <=> Formate + 2,5-Diamino-6-(5-phospho-D-ribosylamino)pyrimidin-4(3H)-one + 2 Orthophosphate (R00425, EC 3.5.4.25). Catalysed by GTP cyclohydrolase II: ribA (VO54_03148); 3,4-dihydroxy 2-butanone 4-phosphate synthase / GTP cyclohydrolase II: ribBA (VO54_02148).
- 7,8-Dihydroneopterin 3'-triphosphate => 6-Pyruvoyltetrahydropterin. 7,8-Dihydroneopterin 3'-triphosphate <=> 6-Pyruvoyltetrahydropterin + Triphosphate (R04286, EC 4.2.3.12). Catalysed by 6-pyruvoyltetrahydropterin/6-carboxytetrahydropterin synthase: VO54_01951.
- 7,8-Dihydroneopterin => 7,8-Dihydroxanthopterin. 7,8-Dihydroneopterin + Oxygen <=> 7,8-Dihydroxanthopterin + Formate + Glycolaldehyde (R11037, EC 1.13.11.81). Catalysed by 7,8-dihydroneopterin aldolase/epimerase/oxygenase: folB.
- 7,8-Dihydroneopterin <=> 7,8-Dihydromonapterin (R11073, EC 5.1.99.8). Catalysed by 7,8-dihydroneopterin aldolase/epimerase/oxygenase: folB.
- Dihydrofolate <=> Folate. Dihydrofolate + NAD+ <=> Folate + NADH + H+ (R02235, EC 1.5.1.3). Catalysed by dihydrofolate reductase: dfrA.
- Folate => Tetrahydrofolate. Tetrahydrofolate + 2 NAD+ <=> Folate + 2 NADH + 2 H+ (R00937, EC 1.5.1.3). Catalysed by dihydrofolate reductase: dfrA.
- Tetrahydrofolate <=> THF-L-glutamate. ATP + Tetrahydrofolate + L-Glutamate <=> ADP + Orthophosphate + THF-L-glutamate (R00942, EC 6.3.2.17). Catalysed by dihydrofolate synthase / folylpolyglutamate synthase: fgs.
- Folate => Tetrahydrofolate. Tetrahydrofolate + 2 NADP+ <=> Folate + 2 NADPH + 2 H+ (R00940, EC 1.5.1.3). Catalysed by dihydrofolate reductase: dfrA.
- Dihydrofolate <=> Folate. Dihydrofolate + NADP+ <=> Folate + NADPH + H+ (R02236, EC 1.5.1.3). Catalysed by dihydrofolate reductase: dfrA.
- 7,8-Dihydrobiopterin => Tetrahydrobiopterin. Tetrahydrobiopterin + NADP+ <=> 7,8-Dihydrobiopterin + NADPH + H+ (R11765, EC 1.5.1.3). Catalysed by dihydrofolate reductase: dfrA.
- Molybdoenzyme molybdenum cofactor => Guanylyl molybdenum cofactor. Molybdoenzyme molybdenum cofactor + GTP <=> Guanylyl molybdenum cofactor + Diphosphate (R11581, EC 2.7.7.77). Catalysed by molybdenum cofactor guanylyltransferase: mobA (VO54_00560).
- Chorismate => 4-Amino-4-deoxychorismate. Chorismate + L-Glutamine <=> 4-Amino-4-deoxychorismate + L-Glutamate (R01716, EC 2.6.1.85). Catalysed by para-aminobenzoate synthetase component I: pabB (VO54_02568).
- 4-Amino-4-deoxychorismate => 4-Aminobenzoate. 4-Amino-4-deoxychorismate <=> 4-Aminobenzoate + Pyruvate (R05553, EC 4.1.3.38). Catalysed by 4-amino-4-deoxychorismate lyase: VO54_02569.
- THF-polyglutamate <=> THF-polyglutamate. ATP + THF-polyglutamate(n) + L-Glutamate <=> ADP + Orthophosphate + THF-polyglutamate(n+1) (R04241, EC 6.3.2.17). Catalysed by dihydrofolate synthase / folylpolyglutamate synthase: fgs.

This pathway is Folate biosynthesis - Elizabethkingia miricola.
KEGG pathway elb00790
Class: Metabolism > Metabolism of cofactors and vitamins

Modules complete in this genome:
- Tetrahydrofolate biosynthesis, GTP => THF (M00126)
